Organism: Fusarium pseudocircinatum. Proteins placed by automatic annotation (unreviewed entries).

Sub-pathway: L-ornithine and urea from L-arginine
Step 1 of 1: arginase (EC 3.5.3.1). Genes: FPCIR_988 (A0A8H5PV65)
  L-arginine + H2O = urea + L-ornithine [RHEA:20569]

Pathway: urea cycle (nitrogen metabolism) in Fusarium pseudocircinatum.
